A KEGG organism pathway
Organism: Cloacibacillus porcorum (Prokaryotes > Bacteria > Synergistota > Cloacibacillus)
Genes are placed on KEGG's reference pathway by orthology. The organism may not use every step.

Genes:
  BED41_06710: transcription-repair coupling factor [K03723; EC 5.6.2.4]
  BED41_05995: excinuclease ABC subunit A [K03701]
  BED41_06950: excinuclease ABC subunit A [K03701]
  BED41_06945: excinuclease ABC subunit B [K03702]
  BED41_09340: excinuclease ABC subunit C [K03703]
  BED41_10885: ATP-dependent DNA helicase PcrA [K03657; EC 5.6.2.4]
  BED41_06530: hypothetical protein [K02335; EC 2.7.7.7]
  BED41_06840: DNA ligase (NAD(+)) LigA [K01972; EC 6.5.1.2]

Name of this pathway: Nucleotide excision repair - Cloacibacillus porcorum
KEGG pathway cpor03420
Class: Genetic Information Processing > Replication and repair

Nucleotide excision repair (NER) is a mechanism to recognize and repair bulky DNA damage caused by compounds, environmental carcinogens, and exposure to UV-light. In humans hereditary defects in the NER pathway are linked to at least three diseases: xeroderma pigmentosum (XP), Cockayne syndrome (CS), and trichothiodystrophy (TTD). The repair of damaged DNA involves at least 30 polypeptides within two different sub-pathways of NER known as transcription-coupled repair (TCR-NER) and global genome repair (GGR-NER). TCR refers to the expedited repair of lesions located in the actively transcribed strand of genes by RNA polymerase II (RNAP II). In GGR-NER the first step of damage recognition involves XPC-hHR23B complex together with XPE complex (in prokaryotes, uvrAB complex). The following steps of GGR-NER and TCR-NER are similar.
